# Toluene degradation - Parafrankia sp. EAN1pec
KEGG pathway fre00623
Organism: Parafrankia sp. EAN1pec (Prokaryotes > Bacteria > Actinomycetota > Parafrankia)
The steps and any description are KEGG's general ones. This genome's genes are matched to them by orthology.
Class: Metabolism > Xenobiotics biodegradation and metabolism

Reactions:
* 3-Chloro-2-methyldienelactone => 3-Chloro-2-methylmaleylacetate. 3-Chloro-2-methyldienelactone + H2O <=> 3-Chloro-2-methylmaleylacetate (R09220, EC 3.1.1.45). Catalysed by carboxymethylenebutenolidase: Franean1_0608, Franean1_4124, Franean1_4876, Franean1_6096.
* 2-Chloro-5-methyl-cis-dienelactone => 2-Chloro-5-methylmaleylacetate. 2-Chloro-5-methyl-cis-dienelactone + H2O <=> 2-Chloro-5-methylmaleylacetate (R09222, EC 3.1.1.45). Catalysed by carboxymethylenebutenolidase: Franean1_0608, Franean1_4124, Franean1_4876, Franean1_6096.
